Organism: Physcomitrium patens
Source: MapMan bin assignment (PLAZA 5.0)

Genes assigned to this bin (1):
- LOC112287430 (alanine--glyoxylate aminotransferase 2 homolog 1, mitochondrial)

MapMan bin: Nucleotide metabolism > pyrimidines > catabolism > alanine aminotransferase (PYD4)
Identifier: 6.2.4.6
Parent bin: Nucleotide metabolism > pyrimidines > catabolism
